Organism: Avicennia marina
Source: MapMan bin assignment (PLAZA 5.0)

Genes assigned to this bin (4):
MSTRG.5545 MSTRG.20583 MSTRG.19949 MSTRG.18425

MapMan bin: Solute transport > carrier-mediated transport > MOP superfamily > MATE family > metal-citrate complex transporter (FRD)
Identifier: 24.2.4.1.3
Parent bin: Solute transport > carrier-mediated transport > MOP superfamily > MATE family
